# Carbohydrate metabolism > sorbitol metabolism

Organism: Anthoceros agrestis
Source: MapMan bin assignment (PLAZA 5.0)

Carbohydrate metabolism > sorbitol metabolism > aldose 6-phosphate reductase (1):
- AagrBONN_evm.TU.Sc2ySwM_228.3666

Carbohydrate metabolism > sorbitol metabolism > sorbitol dehydrogenase (2):
AagrBONN_evm.TU.Sc2ySwM_228.386, AagrBONN_evm.TU.Sc2ySwM_362.2058

Identifier: 3.5
Parent bin: Carbohydrate metabolism
Child terms with annotated genes: Carbohydrate metabolism > sorbitol metabolism > aldose 6-phosphate reductase (1); Carbohydrate metabolism > sorbitol metabolism > sorbitol dehydrogenase (2)
